EMBL GEMs Streptomyces rochei NRRL B 2410: Polyprenyl Metabolism
Organism: Streptomyces rochei NRRL B 2410
5 reactions and 3 genes.
The model file names no subsystems; reactions are grouped by the subsystem or pathway that their identifiers have in BiGG, VMH, KEGG or MetaCyc, so a group may be only a fragment of its pathway.

reaction | equation | compartment | EC | gene rule | PMID
DCPDPS | Farnesyl diphosphate + 7 Isopentenyl diphosphate → 7 Diphosphate + (E,E,E,E,E,E,E,Z,Z) Decaprenyl diphosphate | cytosol | - | - | -
UDPDPS2 | Isopentenyl diphosphate + (E,E,E,E,E,E,E,Z,Z) Decaprenyl diphosphate → Diphosphate + Undecaprenyl diphosphate | cytosol | - | P7W03_RS12205 | -
DPPS: Decaprenyl synthase | Farnesyl diphosphate + 7 Isopentenyl diphosphate → 7 Diphosphate + All trans Decaprenyl diphosphate | cytosol | 2.5.1.91 | - | -
UDPDPS: Undecaprenyl-diphosphate synthase | Isopentenyl diphosphate + All trans Decaprenyl diphosphate → Diphosphate + Undecaprenyl diphosphate | cytosol | - | P7W03_RS12205 or WP_086876385.1 | -
MECDPDH: 2C-methyl-D-erythritol 2,4 cyclodiphosphate dehydratase | 2-C-methyl-D-erythritol 2,4-cyclodiphosphate + H+ → 1-hydroxy-2-methyl-2-(E)-butenyl 4-diphosphate + H2O | cytosol | - | ispG | -

Genes: ispG, P7W03_RS12205, WP_086876385.1